Organism: Bacteroides sp. 1_1_14
Category: Metabolite Pathway / Metabolic
Propagated by homology from SMP0002090

## Summary
Methylglyoxal, also known as pyruvaldehyde, is a cytotoxic compound derived from pyruvic acid. In E. coli, there are at least eight pathways that are responsible for the detoxification of methylglyoxal. The first reaction in this pathway is the reduction of pyruvaldehyde to (S)-lactaldehyde, along with the cofactor NADH, catalyzed by 2,5-diketo-D-gluconic acid reductase subunits A and B. Following this, (S)-lactaldehyde is dehydrogenated into L-lactic acid by the lactaldehyde dehydrogenase enzyme, also using NAD as a cofactor. Finally, L-lactic acid is converted to pyruvic acid by L-lactate dehydrogenase in a reaction involving the reduction of an electron acceptor. Pyruvic acid is then used in glycolysis and pyruvate dehydrogenase pathways.

## Proteins
Reductase; Alpha-2-macroglobulin; Inosine-5'-monophosphate dehydrogenase; Pyruvate dehydrogenase

## Genes in the diagram
HMPREF9007_03480, HMPREF9007_01868, HMPREF9007_01598, guaB

## Compounds and other labels in the diagram
(S)-lactaldehyde; Hydrogen Ion; L-Lactic acid; L-Threonine; NAD; NADH; NADP; NADPH; oxidized electron acceptor; Protein; Pyruvaldehyde; Pyruvic acid; Reduced acceptor; Water

Pathway: Methylglyoxal Degradation IV (SMP0531409)